A KEGG organism pathway
Organism: Fodinisporobacter ferrooxydans (Prokaryotes > Bacteria > Bacilli > Fodinisporobacter)
Genes are placed on KEGG's reference pathway by orthology. The organism may not use every step.
Only part of this genome's gene assignments is listed here.

Reaction sequence 1 (genes listed for only part of it):
(1) 5-Phospho-alpha-D-ribose 1-diphosphate + L-Glutamine => 5-Phosphoribosylamine. 5-Phosphoribosylamine + Diphosphate + L-Glutamate <=> L-Glutamine + 5-Phospho-alpha-D-ribose 1-diphosphate + H2O (R01072, EC 2.4.2.14). Catalysed by amidophosphoribosyltransferase: purF (LSG31_08720).
(2) 5-Phosphoribosylamine => 5'-Phosphoribosylglycinamide. ATP + 5-Phosphoribosylamine + Glycine <=> ADP + Orthophosphate + 5'-Phosphoribosylglycinamide (R04144, EC 6.3.4.13). Catalysed by phosphoribosylamine---glycine ligase: purD (LSG31_08740).
(3) 5'-Phosphoribosylglycinamide => 5'-Phosphoribosyl-N-formylglycinamide. 10-Formyltetrahydrofolate + 5'-Phosphoribosylglycinamide <=> Tetrahydrofolate + 5'-Phosphoribosyl-N-formylglycinamide (R04325, EC 2.1.2.2). Catalysed by phosphoribosylglycinamide formyltransferase 1: purN (LSG31_08730). Alternatively: Formate + ATP + 5'-Phosphoribosylglycinamide <=> ADP + Orthophosphate + 5'-Phosphoribosyl-N-formylglycinamide (R06974, EC 6.3.1.21). Catalysed by phosphoribosylglycinamide formyltransferase 2: purT (LSG31_10485).
(4) 5'-Phosphoribosyl-N-formylglycinamide => 2-(Formamido)-N1-(5'-phosphoribosyl)acetamidine. ATP + 5'-Phosphoribosyl-N-formylglycinamide + L-Glutamine + H2O <=> ADP + Orthophosphate + 2-(Formamido)-N1-(5'-phosphoribosyl)acetamidine + L-Glutamate (R04463, EC 6.3.5.3). Catalysed by phosphoribosylformylglycinamidine synthase subunit PurS: purS (LSG31_08705); phosphoribosylformylglycinamidine synthase subunit PurQ / glutaminase: purQ (LSG31_08710); phosphoribosylformylglycinamidine synthase subunit PurL: purL (LSG31_08715).
(5) 2-(Formamido)-N1-(5'-phosphoribosyl)acetamidine => Aminoimidazole ribotide. ATP + 2-(Formamido)-N1-(5'-phosphoribosyl)acetamidine <=> ADP + Orthophosphate + Aminoimidazole ribotide (R04208, EC 6.3.3.1). Catalysed by phosphoribosylformylglycinamidine cyclo-ligase: purM (LSG31_08725).
(6) Aminoimidazole ribotide => 5-Carboxyamino-1-(5-phospho-D-ribosyl)imidazole. ATP + Aminoimidazole ribotide + HCO3- <=> ADP + Orthophosphate + 5-Carboxyamino-1-(5-phospho-D-ribosyl)imidazole (R07404, EC 6.3.4.18). Catalysed by 5-(carboxyamino)imidazole ribonucleotide synthase: purK (LSG31_08690).
(7) 5-Carboxyamino-1-(5-phospho-D-ribosyl)imidazole <=> 1-(5-Phospho-D-ribosyl)-5-amino-4-imidazolecarboxylate (R07405, EC 5.4.99.18). Catalysed by 5-(carboxyamino)imidazole ribonucleotide mutase: purE (LSG31_08685).
(8) 1-(5-Phospho-D-ribosyl)-5-amino-4-imidazolecarboxylate <=> 1-(5'-Phosphoribosyl)-5-amino-4-(N-succinocarboxamide)-imidazole. Reaction R04591.
(9) 1-(5'-Phosphoribosyl)-5-amino-4-(N-succinocarboxamide)-imidazole <=> 1-(5'-Phosphoribosyl)-5-amino-4-imidazolecarboxamide. 1-(5'-Phosphoribosyl)-5-amino-4-(N-succinocarboxamide)-imidazole <=> Fumarate + 1-(5'-Phosphoribosyl)-5-amino-4-imidazolecarboxamide (R04559, EC 4.3.2.2). Catalysed by adenylosuccinate lyase: purB (LSG31_08695).
(10) 1-(5'-Phosphoribosyl)-5-amino-4-imidazolecarboxamide => 1-(5'-Phosphoribosyl)-5-formamido-4-imidazolecarboxamide. 10-Formyltetrahydrofolate + 1-(5'-Phosphoribosyl)-5-amino-4-imidazolecarboxamide <=> Tetrahydrofolate + 1-(5'-Phosphoribosyl)-5-formamido-4-imidazolecarboxamide (R04560, EC 2.1.2.3). Catalysed by phosphoribosylaminoimidazolecarboxamide formyltransferase / IMP cyclohydrolase: purH (LSG31_08735).
(11) 1-(5'-Phosphoribosyl)-5-formamido-4-imidazolecarboxamide <=> IMP. IMP + H2O <=> 1-(5'-Phosphoribosyl)-5-formamido-4-imidazolecarboxamide (R01127, EC 3.5.4.10). Catalysed by phosphoribosylaminoimidazolecarboxamide formyltransferase / IMP cyclohydrolase: purH.

Reaction sequence 2:
(1) IMP => Xanthosine 5'-phosphate. IMP + NAD+ + H2O <=> Xanthosine 5'-phosphate + NADH + H+ (R01130, EC 1.1.1.205). Catalysed by IMP dehydrogenase: guaB (LSG31_05845).
(2) Xanthosine 5'-phosphate => GMP. ATP + Xanthosine 5'-phosphate + Ammonia <=> AMP + Diphosphate + GMP (R01230, EC 6.3.5.2). Catalysed by GMP synthase (glutamine-hydrolysing): guaA (LSG31_08675). Alternatively: ATP + Xanthosine 5'-phosphate + L-Glutamine + H2O <=> AMP + Diphosphate + GMP + L-Glutamate (R01231, EC 6.3.5.2). Catalysed by GMP synthase (glutamine-hydrolysing): guaA.
(3) GMP <=> GDP. ATP + GMP <=> ADP + GDP (R00332, EC 2.7.4.8). Catalysed by guanylate kinase: gmk (LSG31_14895).
(4) GDP <=> GTP. ATP + GDP <=> ADP + GTP (R00330, EC 2.7.4.6). Catalysed by nucleoside-diphosphate kinase: ndk (LSG31_17880).

Reaction sequence 3 (genes listed for only part of it):
(1) IMP => N6-(1,2-Dicarboxyethyl)-AMP. Reaction R01135.
(2) N6-(1,2-Dicarboxyethyl)-AMP => AMP. N6-(1,2-Dicarboxyethyl)-AMP <=> Fumarate + AMP (R01083, EC 4.3.2.2). Catalysed by adenylosuccinate lyase: purB.
(3) AMP <=> ADP. Reaction R00127 or R00333.
(4) ADP <=> ATP. ATP + NDP <=> ADP + Nucleoside triphosphate (R00331, EC 2.7.4.6). Catalysed by nucleoside-diphosphate kinase: ndk.

Reaction sequence 4 (genes listed for only part of it):
(1) AMP => IMP. Reaction R00181.
(2) IMP => Inosine. IMP + H2O <=> Inosine + Orthophosphate (R01126, EC 3.1.3.5). Catalysed by 5'/3'-nucleotidase: surE (LSG31_17630).
(3) From the substrate of step 1: AMP => Adenosine. AMP + H2O <=> Adenosine + Orthophosphate (R00183, EC 3.1.3.5). Catalysed by 5'/3'-nucleotidase: surE.
(4) Adenosine => Inosine. Adenosine + H2O <=> Inosine + Ammonia (R01560, EC 3.5.4.4). Catalysed by purine-nucleoside/S-methyl-5'-thioadenosine phosphorylase / adenosine deaminase: pgeF (LSG31_14745).
(5) Inosine <=> Hypoxanthine. Inosine + Orthophosphate <=> Hypoxanthine + alpha-D-Ribose 1-phosphate (R01863, EC 2.4.2.1). Catalysed by purine-nucleoside/S-methyl-5'-thioadenosine phosphorylase / adenosine deaminase: pgeF.
(6) Hypoxanthine => Xanthine. Reaction R01768 or R01769.
(7) Xanthine => Urate. Reaction R02103 or R02107.

Reaction sequence 5 (genes listed for only part of it):
(1) GMP => Guanosine. GMP + H2O <=> Guanosine + Orthophosphate (R01227, EC 3.1.3.5). Catalysed by 5'/3'-nucleotidase: surE.
(2) Guanosine <=> Guanine. Guanosine + Orthophosphate <=> Guanine + alpha-D-Ribose 1-phosphate (R02147, EC 2.4.2.1). Catalysed by purine-nucleoside/S-methyl-5'-thioadenosine phosphorylase / adenosine deaminase: pgeF.
(3) Guanine => Xanthine. Reaction R01676.
(4) Xanthine => Urate. Reaction R02103 or R02107.

Further reactions:
  D-Ribose 5-phosphate => 5-Phospho-alpha-D-ribose 1-diphosphate. ATP + D-Ribose 5-phosphate <=> AMP + 5-Phospho-alpha-D-ribose 1-diphosphate (R01049, EC 2.7.6.1). Catalysed by ribose-phosphate pyrophosphokinase: LSG31_06115.
  Hypoxanthine => IMP. IMP + Diphosphate <=> Hypoxanthine + 5-Phospho-alpha-D-ribose 1-diphosphate (R01132, EC 2.4.2.8). Catalysed by hypoxanthine phosphoribosyltransferase: hpt (LSG31_06235).
  dADP <=> dATP. ATP + dADP <=> ADP + dATP (R01137, EC 2.7.4.6). Catalysed by nucleoside-diphosphate kinase: ndk.
  dAMP <=> Deoxyadenosine. dAMP + H2O <=> Deoxyadenosine + Orthophosphate (R02088, EC 3.1.3.5). Catalysed by 5'/3'-nucleotidase: surE.
  Adenosine <=> Adenine. Adenosine + Orthophosphate <=> Adenine + alpha-D-Ribose 1-phosphate (R01561, EC 2.4.2.1). Catalysed by purine-nucleoside/S-methyl-5'-thioadenosine phosphorylase / adenosine deaminase: pgeF.
  Xanthine => Xanthosine 5'-phosphate. Xanthosine 5'-phosphate + Diphosphate <=> Xanthine + 5-Phospho-alpha-D-ribose 1-diphosphate (R02142, EC 2.4.2.8). Catalysed by hypoxanthine phosphoribosyltransferase: hpt.
  Xanthosine 5'-phosphate => Xanthosine. Xanthosine 5'-phosphate + H2O <=> Xanthosine + Orthophosphate (R02719, EC 3.1.3.5). Catalysed by 5'/3'-nucleotidase: surE.
  Allantoate => (S)-Ureidoglycine. Allantoate + H2O <=> (S)-Ureidoglycine + Ammonia + CO2 (R02423, EC 3.5.3.9). Catalysed by allantoate deiminase: allC (LSG31_09540).
  Urea => HCO3- + Ammonia. Urea + 2 H2O <=> HCO3- + 2 Ammonia (R13420, EC 3.5.1.5). Catalysed by urease subunit alpha: ureC (LSG31_12950).
  Oxalureate => Oxamate + Carbamoyl phosphate. Carbamoyl phosphate + Oxamate <=> Orthophosphate + Oxalureate (R02937, EC 2.1.3.5). Catalysed by oxamate carbamoyltransferase subunit AllF: fdrA (LSG31_09500).
  Carbamoyl phosphate => HCO3- + Ammonia. ATP + Ammonia + HCO3- <=> ADP + Carbamoyl phosphate + H2O (R00150, EC 2.7.2.2). Catalysed by carbamate kinase: arcC (LSG31_09515).
  Guanine => GMP. GMP + Diphosphate <=> Guanine + 5-Phospho-alpha-D-ribose 1-diphosphate (R01229, EC 2.4.2.8). Catalysed by hypoxanthine phosphoribosyltransferase: hpt.
  dGDP <=> dGTP. ATP + dGDP <=> ADP + dGTP (R01857, EC 2.7.4.6). Catalysed by nucleoside-diphosphate kinase: ndk.
  dGMP <=> Deoxyguanosine. dGMP + H2O <=> Deoxyguanosine + Orthophosphate (R01968, EC 3.1.3.5). Catalysed by 5'/3'-nucleotidase: surE.
  dGMP <=> dGDP. ATP + dGMP <=> ADP + dGDP (R02090, EC 2.7.4.8). Catalysed by guanylate kinase: gmk.
  N6-Succino-2-amino-2'-deoxyadenylate => dZMP. N6-Succino-2-amino-2'-deoxyadenylate <=> dZMP + Fumarate (R12851, EC 4.3.2.2). Catalysed by adenylosuccinate lyase: purB.
  dZMP => dZDP. dZMP + ATP <=> dZDP + ADP (R12852, EC 2.7.4.8). Catalysed by guanylate kinase: gmk.
  dZDP => dZTP. dZDP + ATP <=> dZTP + ADP (R12853, EC 2.7.4.6). Catalysed by nucleoside-diphosphate kinase: ndk.
  GTP => Guanosine 3'-diphosphate 5'-triphosphate. ATP + GTP <=> AMP + Guanosine 3'-diphosphate 5'-triphosphate (R00429, EC 2.7.6.5). Catalysed by GTP diphosphokinase / guanosine-3',5'-bis(diphosphate) 3'-diphosphatase: LSG31_11570.
  Guanosine 3',5'-bis(diphosphate) <=> GDP. Guanosine 3',5'-bis(diphosphate) + H2O <=> GDP + Diphosphate (R00336, EC 3.1.7.2). Catalysed by GTP diphosphokinase / guanosine-3',5'-bis(diphosphate) 3'-diphosphatase: LSG31_11570.
  IDP <=> ITP. ATP + IDP <=> ADP + ITP (R00722, EC 2.7.4.6). Catalysed by nucleoside-diphosphate kinase: ndk.
  dIDP <=> dITP. ATP + dIDP <=> ADP + dITP (R03530, EC 2.7.4.6). Catalysed by nucleoside-diphosphate kinase: ndk.
  3'-AMP => Adenosine. 3'-AMP + H2O <=> Adenosine + Orthophosphate (R01562, EC 3.1.3.6). Catalysed by 5'/3'-nucleotidase: surE.
  Guanosine 3'-phosphate => Guanosine. Guanosine 3'-phosphate + H2O <=> Guanosine + Orthophosphate (R02148, EC 3.1.3.6). Catalysed by 5'/3'-nucleotidase: surE.
  Sulfate => Adenylyl sulfate. ATP + Sulfate <=> Diphosphate + Adenylyl sulfate (R00529, EC 2.7.7.4). Catalysed by sulfate adenylyltransferase: sat (LSG31_06770).
  Adenylyl sulfate => 3'-Phosphoadenylyl sulfate. ATP + Adenylyl sulfate <=> ADP + 3'-Phosphoadenylyl sulfate (R00509, EC 2.7.1.25). Catalysed by adenylylsulfate kinase: cysC (LSG31_22330).

Name of this pathway: Purine metabolism - Fodinisporobacter ferrooxydans
KEGG pathway ffe00230
Class: Metabolism > Nucleotide metabolism

Modules complete in this genome:
  De novo purine biosynthesis, PRPP + glutamine => IMP (M00048)
  Adenine ribonucleotide biosynthesis, IMP => ADP,ATP (M00049)
  Guanine ribonucleotide biosynthesis, IMP => GDP,GTP (M00050)
  PRPP biosynthesis, ribose-5P => PRPP (M00005)
